Trehalose biosynthesis in Gossypium laxum

Class: Glycan biosynthesis. Proteins placed by automatic annotation (unreviewed entries).

Member: trehalose-phosphatase (EC 3.1.3.12). Genes: Golax_019221 (A0A7J8Z5L2), Golax_019819 (A0A7J8Z7I3), Golax_014879 (A0A7J8ZWK9), Golax_005405 (A0A7J9A210), Golax_006377 (A0A7J9A3M5), Golax_006617 (A0A7J9A4C7), Golax_008464 (A0A7J9A9Y3), Golax_003103 (A0A7J9AG00)
  alpha,alpha-trehalose 6-phosphate + H2O = alpha,alpha-trehalose + phosphate [RHEA:23420]
